EMBL GEMs Sinorhizobium meliloti 1021: Lysine metabolism
Organism: Sinorhizobium meliloti 1021
16 reactions and 11 genes.
The model file names no subsystems; reactions are grouped by the subsystem or pathway that their identifiers have in BiGG, VMH, KEGG or MetaCyc, so a group may be only a fragment of its pathway.

reaction | equation | compartment | EC | gene rule | PMID
Lysine oxygenase | L-Lysine + O2 -> CO2 + H+ + H2O + 5-Aminopentanamide | cytosol | 1.13.12.2 | - | -
APENTAMAH | H2O + 5-Aminopentanamide -> 5-Aminopentanoate + Ammonia | cytosol | 3.5.1.30 | NP_386602.1 | -
5-aminopentanoate:2-oxoglutarate aminotransferase | 2-Oxoglutarate + 5-Aminopentanoate <-> L-Glutamate + 5-Oxopentanoate | cytosol | 2.6.1.48 | - | -
2 aminoadipate transaminase | L-Glutamate + 2 Oxoadipate <-> 2-Oxoglutarate + L 2 Aminoadipate | cytosol | 2.6.1.39 | - | -
Glutarate-semialdehyde:NAD+ oxidoreductase | H2O + NAD+ + 5-Oxopentanoate -> 2 H+ + NADH + Glutarate | cytosol | 1.2.1.20 | NP_384120.1 or NP_386010.1 or NP_386318.1 | -
Glutaryl-CoA synthetase | ATP + CoA + Glutarate -> ADP + Phosphate + Glutaryl-CoA | cytosol | 6.2.1.6 | NP_387160.1 | -
Glutaryl-CoA dehydrogenase (citosol) | FAD + H+ + Glutaryl-CoA -> Crotonoyl-CoA + CO2 + FADH2 | cytosol | 1.3.99.7 | NP_437387.1 | -
Lysine racemase | L-Lysine <-> D-Lysine | cytosol | 5.1.1.9 | - | -
D Lysinepyruvate aminotransferase | Pyruvate + D-Lysine <-> D-Alanine + 6-Amino-2-oxohexanoate | cytosol | - | - | -
PPD2CSPp spontaneous cyclization reaction | 6-Amino-2-oxohexanoate <-> H2O + Delta1-Piperideine-2-carboxylate | cytosol | - | - | -
L PipecolateNADP 2 oxidoreductase | H+ + NADPH + Delta1-Piperideine-2-carboxylate -> NADP+ + L-Pipecolate | cytosol | 1.5.1.21 | NP_436791.1 | -
L Pipecolateoxygen 1 6 oxidoreductase | O2 + L-Pipecolate -> H+ + Hydrogen peroxide + 2,3,4,5-Tetrahydropyridine-2-carboxylate | cytosol | 1.5.3.7 | NP_386315.1 | -
AAPSAS | H+ + H2O + 2,3,4,5-Tetrahydropyridine-2-carboxylate <-> L 2 Aminoadipate 6 semialdehyde | cytosol | 1.2.1.31, 1.4.1.18 | - | -
L-aminoadipate-semialdehyde dehydrogenase (NADH) | H2O + NAD+ + L 2 Aminoadipate 6 semialdehyde -> 2 H+ + NADH + L 2 Aminoadipate | cytosol | 1.2.1.31 | NP_387396.1 | -
2 Oxoadipatelipoamde 2 oxidoreductase decarboxylating and acceptor succinylating | H+ + 2 Oxoadipate + Lipoamide -> CO2 + S-Glutaryldihydrolipoamide | cytosol | 1.2.4.2 | NP_387158.1 | -
Glutaryl CoAdihydrolipoamide S succinyltransferase | CoA + S-Glutaryldihydrolipoamide -> Dihydrolipoamide + Glutaryl-CoA | cytosol | 2.3.1.61 | NP_387159.1 | -

Genes: NP_436791.1, NP_387396.1, NP_386602.1, NP_387160.1, NP_387159.1, NP_437387.1, NP_386315.1, NP_387158.1, NP_384120.1, NP_386010.1, NP_386318.1